Gluconeogenesis in Mameliella alba KU6B

Genome GCF_011405015.1 (Alphaproteobacteria); 4 of 6 orthologous groups present.

- PpsA, Phosphoenolpyruvate synthase/pyruvate phosphate dikinase (COG0574; EC 2.7.9.1;EC 2.7.9.2): KU6B_RS01965 (WP_252979394.1, 798 aa), KU6B_RS08930 (WP_209037643.1, 837 aa), KU6B_RS14195 (WP_172430077.1, 814 aa)
- PckA, Phosphoenolpyruvate carboxykinase, ATP-dependent (COG1866; EC 4.1.1.49): KU6B_RS01425 (WP_043137507.1, 532 aa)
- Fbp, Fructose-1,6-bisphosphatase (COG0158; EC 3.1.3.11): KU6B_RS02615 (WP_172428928.1, 334 aa)
- SuhB, Archaeal fructose-1,6-bisphosphatase (COG0483; EC 3.1.3.11): KU6B_RS00210 (WP_069211221.1, 314 aa), KU6B_RS18105 (WP_088669837.1, 269 aa), KU6B_RS20815 (WP_172430730.1, 257 aa), KU6B_RS23350 (WP_043144945.1, 263 aa)
Not found in this genome: PckG (COG1274), FbpC (COG3855)
